Glycerol degradation via glycerol kinase pathway in Breznakiella homolactica

Class: Polyol metabolism. Proteins placed by automatic annotation (unreviewed entries).

Sub-pathway: sn-glycerol 3-phosphate from glycerol
Step 1 of 1: glycerol kinase (EC 2.7.1.30). Genes: glpK (JFL75_15985, A0A7T8BAR1)
  glycerol + ATP = sn-glycerol 3-phosphate + ADP + H(+) [RHEA:21644]
